Cytoskeleton organisation > actin and tubulin folding > Prefoldin co-chaperone complex > component PFD2
Cardamine hirsuta, MapMan bin assignment (PLAZA 5.0)

Identifier: 20.3.2.2
Parent bin: Cytoskeleton organisation > actin and tubulin folding > Prefoldin co-chaperone complex

Genes assigned to this bin (1):
- CARHR098380
